Hydrogen sulfide biosynthesis in Kushneria avicenniae

Class: Sulfur metabolism. Proteins placed by automatic annotation (unreviewed entries).

Sub-pathway: sulfite from sulfate
Step 1 of 3: sulfate adenylyltransferase (EC 2.7.7.4). Genes: cysN (SAMN05421848_1170, A0A1I1ID54), cysD (SAMN05421848_1169, A0A1I1IJF3)
  sulfate + ATP + H(+) = adenosine 5'-phosphosulfate + diphosphate [RHEA:18133]

Sub-pathway: hydrogen sulfide from sulfite (NADPH route)
Step 1 of 1: assimilatory sulfite reductase (NADPH) (EC 1.8.1.2). Genes: cysI (SAMN05421848_0502, A0A1I1GBK0), SAMN05421848_0501 (A0A1I1GBW9)
  hydrogen sulfide + 3 NADP(+) + 3 H2O = sulfite + 3 NADPH + 4 H(+) [RHEA:13801]
